Organism: Acinetobacter shaoyimingii. Proteins placed by automatic annotation (unreviewed entries).

Sub-pathway: L-glutamate from L-proline
Step 2 of 2: L-glutamate gamma-semialdehyde dehydrogenase (EC 1.2.1.88); proline dehydrogenase (EC 1.5.5.2). Genes: putA (G8E00_09015, A0A6G8RVW1)
  L-glutamate 5-semialdehyde + NAD(+) + H2O = L-glutamate + NADH + 2 H(+) [RHEA:30235]
  L-proline + a quinone = (S)-1-pyrroline-5-carboxylate + a quinol + H(+) [RHEA:23784]

Pathway: L-proline degradation into L-glutamate (amino-acid degradation) in Acinetobacter shaoyimingii.
